One subsystem of EMBL GEMs Runella zeae DSM 19591, a genome-scale metabolic model of Runella zeae DSM 19591: 4 reactions and 4 genes.
The model file names no subsystems; reactions are grouped by the subsystem or pathway that their identifiers have in BiGG, VMH, KEGG or MetaCyc, so a group may be only a fragment of its pathway.

1. Deoxycytidine kinase, EC 2.7.1.145, 2.7.1.213, 2.7.1.74
   ATP + Deoxycytidine => ADP + DCMP + H+  (cytosol)
   Genes: WP_028664920.1

2. Deoxyinosine kinase
   ATP + Deoxyinosine => ADP + DIMP  (cytosol)
   Genes: WP_028664920.1

3. Phosphoribosylformylglycinamidine synthase, EC 6.3.5.3
   ATP + N2-Formyl-N1-(5-phospho-D-ribosyl)glycinamide + L-Glutamine + H2O => ADP + 2-(Formamido)-N1-(5-phospho-D-ribosyl)acetamidine + L-Glutamate + 2 H+ + Phosphate  (cytosol)
   Genes: WP_028665588.1 and WP_028666719.1 and WP_028668442.1

4. Uricase, EC 1.7.3.3
   2 H2O + O2 + Urate => Allantoin + CO2 + Hydrogen peroxide  (cytosol)

Genes: WP_028664920.1, WP_028665588.1, WP_028666719.1, WP_028668442.1

Subsystem: Nucleotides and nucleic acids